Organism: alpha proteobacterium HIMB5, genome GCA_000299095.1 (Alphaproteobacteria); 10 of 27 orthologous groups of one pathway present.

- FimT, Type IV pilus assembly protein FimT or FimU (COG4970): HIMB5_00008410 (AFS47593.1, 189 aa)
- GspE, Type II secretion system/type IV pilus assembly ATPase GspE/PulE/PilB (COG2804): HIMB5_00008430 (AFS47595.1, 583 aa)
- GspF, Type II secretion system/type IV pilus membrane platform protein GspF/PulF/PilC (COG1459): HIMB5_00008420 (AFS47594.1, 429 aa)
- GspL, Type II secretion system/type IV pilus alignment protein GspL/PulL/PilM (COG4972): HIMB5_00008460 (AFS47598.1, 589 aa)
- GspO, Type II secretion system/type IV prepilin peptidase GspO/PulO/PilD (COG1989): HIMB5_00008250 (AFS47577.1, 251 aa)
- ComE, Type II secretion system/DNA uptake membrane channel ComE/HofQ (COG4796): HIMB5_00008440 (AFS47596.1, 544 aa)
- PilE, Type IV pilus minor pilin/pseudopilin PilE (COG4968): HIMB5_00008190 (AFS47571.1, 202 aa)
- PilT, Type IV pilus retraction ATPase PilT/PilU (COG2805): HIMB5_00008470 (AFS47599.1, 330 aa)
- PilV, Type IV pilus minor pilin/pseudopilin PilV (COG4967): HIMB5_00008400 (AFS47592.1, 272 aa)
- PilW, Type IV pilus minor pilin/pseudopilin PilW (COG4966): HIMB5_00008390 (AFS47591.1, 1221 aa)
Not found in this genome: EpsS (COG6003), GspC (COG3031), GspD (COG1450), GspM (COG3166), GspN (COG6001), GspO (COG2165), GspS (COG6002), PulJ (COG4795), PilO (COG3167), FimV (COG3170), PilA (COG4969), PilF (COG3063), PilJ (COG6004), PilX (COG4726), PilY1 (COG3419), PilX2 (COG6006), PilY2 (COG6005)

Pathway or system: Type II secretion/Type IV pili.
